Target: Wdr49
Organism: Mus musculus (translated from human by orthology)
Identifier: A0A0N4SUK7

Regulation collected from pathway and interaction resources:
1. E2f4 (Transcription factor E2F4) regulates transcription of Wdr49 [HTRIdb; PMID 17531812]